Cell cycle organisation > mitosis and meiosis > sister chromatid separation > spindle assembly checkpoint machinery > checkpoint protein (MAD1)
Asparagus officinalis, MapMan bin assignment (PLAZA 5.0)

Identifier: 13.3.4.5.3
Parent bin: Cell cycle organisation > mitosis and meiosis > sister chromatid separation > spindle assembly checkpoint machinery

Genes assigned to this bin (1):
- evm.TU.AsparagusV1_08.661.V1.1
